Organism: Aestuariibaculum sediminum. Proteins placed by automatic annotation (unreviewed entries).

Sub-pathway: CTP from cytidine
Step 1 of 3: uridine/cytidine kinase (EC 2.7.1.48). Genes: udk (ICJ83_08775, A0A8J6QHT5)
  uridine + ATP = UMP + ADP + H(+) [RHEA:16825]
  cytidine + ATP = CMP + ADP + H(+) [RHEA:24674]

Pathway: CTP biosynthesis via salvage pathway (pyrimidine metabolism) in Aestuariibaculum sediminum.
